Organism: Quercus lobata
Source: MapMan bin assignment (PLAZA 5.0)

Tyrosine aminotransferase (1):
TAT7

4-hydroxyphenylpyruvate dioxygenase (1):
LOC115955235

Homogentisate phytyltransferase (2):
HPT1, QL02p020029

MPBQ-methyltransferase (2):
- QL06p000563
- APG1 (S-adenosyl-L-methionine-dependent methyltransferases superfamily protein)

Cyclase (1):
- QL12p029391

Methyltransferase (2):
LOC115960404, QL09p020551

Phytol kinase (2):
- FOLK (Phosphatidate cytidylyltransferase family protein)
- QL04p040294

Phytyl-phosphate kinase (2):
QL08p037175, QL08p037250

MapMan bin: Redox homeostasis > tocopherol biosynthesis
Identifier: 10.6
Parent bin: Redox homeostasis
Child terms with annotated genes: Redox homeostasis > tocopherol biosynthesis > tyrosine aminotransferase (1); Redox homeostasis > tocopherol biosynthesis > 4-hydroxyphenylpyruvate dioxygenase (HPPD) (1); Redox homeostasis > tocopherol biosynthesis > homogentisate phytyltransferase (VTE2/HPT) (2); Redox homeostasis > tocopherol biosynthesis > MPBQ-methyltransferase (VTE3) (2); Redox homeostasis > tocopherol biosynthesis > tocopherol cyclase (VTE1/TC) (1); Redox homeostasis > tocopherol biosynthesis > gamma-tocopherol methyltransferase (VTE4/TMT) (2); Redox homeostasis > tocopherol biosynthesis > phytol kinase (VTE5) (2); Redox homeostasis > tocopherol biosynthesis > phytyl-phosphate kinase (VTE6) (2)
